Organism: Paenibacillus dendrobii. Proteins placed by automatic annotation (unreviewed entries).

Sub-pathway: XMP from xanthine
Step 1 of 1: xanthine phosphoribosyltransferase (EC 2.4.2.22). Genes: xpt (GRF59_08985, A0A7X3IGZ2), xpt (GRF59_19050, A0A7X3ILN1)
  XMP + diphosphate = xanthine + 5-phospho-alpha-D-ribose 1-diphosphate [RHEA:10800]

Pathway: XMP biosynthesis via salvage pathway (purine metabolism) in Paenibacillus dendrobii.
